Nucleotide salvage pathway in Lelliottia amnigena
Subsystem of Lelliottia_amnigena_S4_bc4_testmultiplegenomes (TheMEMOLab/SalmonMicrobialGenomeAtlas_SMGA), a genome-scale metabolic model of Lelliottia amnigena. It holds 4 reactions and 4 genes.

reaction | equation | compartment | EC | gene rule | PMID
ADPT: Adenine Phosphoribosyltransferase | Adenine + 5-Phospho-alpha-D-ribose 1-diphosphate → AMP + Diphosphate | cytosol | 2.4.2.7, 2.4.2.8 | Lelliottia_amnigena_S4_bc4__testmultiplegenomes.RAST.CDS.3388 | -
GUAPRT: Guanine Phosphoribosyltransferase | Guanine + 5-Phospho-alpha-D-ribose 1-diphosphate → GMP + Diphosphate | cytosol | 2.4.2.22, 2.4.2.7, 2.4.2.8 | Lelliottia_amnigena_S4_bc4__testmultiplegenomes.RAST.CDS.3140 or Lelliottia_amnigena_S4_bc4__testmultiplegenomes.RAST.CDS.3236 | -
HXPRT: Hypoxanthine Phosphoribosyltransferase (Hypoxanthine) | Hypoxanthine + 5-Phospho-alpha-D-ribose 1-diphosphate → IMP + Diphosphate | cytosol | 2.4.2.8 | Lelliottia_amnigena_S4_bc4__testmultiplegenomes.RAST.CDS.3140 | -
UPPRT: uracil phosphoribosyltransferase | 5-Phospho-alpha-D-ribose 1-diphosphate + uracil → Diphosphate + UMP | cytosol | 2.4.2.9 | Lelliottia_amnigena_S4_bc4__testmultiplegenomes.RAST.CDS.1076 | -